Organism: Brachyspira suanatina. Proteins placed by automatic annotation (unreviewed entries).

Sub-pathway: IMP from 5-formamido-1-(5-phospho-D-ribosyl)imidazole-4-carboxamide
Step 1 of 1: IMP cyclohydrolase (EC 3.5.4.10); phosphoribosylaminoimidazolecarboxamide formyltransferase (EC 2.1.2.3). Genes: purH (BRSU_0568, A0A0G4K5C7)
  IMP + H2O = 5-formamido-1-(5-phospho-D-ribosyl)imidazole-4-carboxamide [RHEA:18445]
  (6R)-10-formyltetrahydrofolate + 5-amino-1-(5-phospho-beta-D-ribosyl)imidazole-4-carboxamide = 5-formamido-1-(5-phospho-D-ribosyl)imidazole-4-carboxamide + (6S)-5,6,7,8-tetrahydrofolate [RHEA:22192]

Sub-pathway: N(1)-(5-phospho-D-ribosyl)glycinamide from 5-phospho-alpha-D-ribose 1-diphosphate
Step 1 of 2: amidophosphoribosyltransferase (EC 2.4.2.14). Genes: purF (BRSU_1890, A0A0G4K900)
  5-phospho-beta-D-ribosylamine + L-glutamate + diphosphate = 5-phospho-alpha-D-ribose 1-diphosphate + L-glutamine + H2O [RHEA:14905]
Step 2 of 2: phosphoribosylamine--glycine ligase (EC 6.3.4.13). Genes: purD (BRSU_2047, A0A0G4K8V5)
  5-phospho-beta-D-ribosylamine + glycine + ATP = N(1)-(5-phospho-beta-D-ribosyl)glycinamide + ADP + phosphate + H(+) [RHEA:17453]

Sub-pathway: N(2)-formyl-N(1)-(5-phospho-D-ribosyl)glycinamide from N(1)-(5-phospho-D-ribosyl)glycinamide (10-formyl THF route)
Step 1 of 1: phosphoribosylglycinamide formyltransferase 1 (EC 2.1.2.2). Genes: purN (BRSU_2223, A0A0G4K9I0)
  N(1)-(5-phospho-beta-D-ribosyl)glycinamide + (6R)-10-formyltetrahydrofolate = N(2)-formyl-N(1)-(5-phospho-beta-D-ribosyl)glycinamide + (6S)-5,6,7,8-tetrahydrofolate + H(+) [RHEA:15053]

Sub-pathway: 5-amino-1-(5-phospho-D-ribosyl)imidazole from N(2)-formyl-N(1)-(5-phospho-D-ribosyl)glycinamide
Step 2 of 2: phosphoribosylformylglycinamidine cyclo-ligase (EC 6.3.3.1). Genes: purM (BRSU_2224, A0A0G4K9B5)
  2-formamido-N(1)-(5-O-phospho-beta-D-ribosyl)acetamidine + ATP = 5-amino-1-(5-phospho-beta-D-ribosyl)imidazole + ADP + phosphate + H(+) [RHEA:23032]

Sub-pathway: 5-amino-1-(5-phospho-D-ribosyl)imidazole-4-carboxylate from 5-amino-1-(5-phospho-D-ribosyl)imidazole (N5-CAIR route)
Step 2 of 2: 5-(carboxyamino)imidazole ribonucleotide mutase (EC 5.4.99.18). Genes: purE (BRSU_1893, A0A0G4K894)
  5-carboxyamino-1-(5-phospho-D-ribosyl)imidazole + H(+) = 5-amino-1-(5-phospho-D-ribosyl)imidazole-4-carboxylate [RHEA:13193]

Sub-pathway: 5-amino-1-(5-phospho-D-ribosyl)imidazole-4-carboxamide from 5-amino-1-(5-phospho-D-ribosyl)imidazole-4-carboxylate
Step 1 of 2: phosphoribosylaminoimidazolesuccinocarboxamide synthase (EC 6.3.2.6). Genes: purC (BRSU_1892, A0A0G4K8I5)
  5-amino-1-(5-phospho-D-ribosyl)imidazole-4-carboxylate + L-aspartate + ATP = (2S)-2-[5-amino-1-(5-phospho-beta-D-ribosyl)imidazole-4-carboxamido]succinate + ADP + phosphate + 2 H(+) [RHEA:22628]
Step 2 of 2: adenylosuccinate lyase (EC 4.3.2.2). Genes: purB (BRSU_1232, A0A0G4K796)
  (2S)-2-[5-amino-1-(5-phospho-beta-D-ribosyl)imidazole-4-carboxamido]succinate = 5-amino-1-(5-phospho-beta-D-ribosyl)imidazole-4-carboxamide + fumarate [RHEA:23920]
  N(6)-(1,2-dicarboxyethyl)-AMP = fumarate + AMP [RHEA:16853]

Pathway: IMP biosynthesis via de novo pathway (purine metabolism) in Brachyspira suanatina.
